Siroheme biosynthesis in Sphingobium fluviale

Class: Porphyrin-containing compound metabolism. Proteins placed by automatic annotation (unreviewed entries).

Sub-pathway: sirohydrochlorin from precorrin-2
Step 1 of 1: precorrin-2 dehydrogenase (EC 1.3.1.76). Genes: EQG66_12555 (A0A4Q1KEG7)
  precorrin-2 + NAD(+) = sirohydrochlorin + NADH + 2 H(+) [RHEA:15613]

Not placed at a step:
Other members. Genes: cobA (EQG66_00450, A0A4Q1KMQ0), cobA (EQG66_01490, A0A4Q1KN84)
